Caprolactam degradation - Anatilimnocola aggregata
KEGG pathway aagg00930
Organism: Anatilimnocola aggregata (Prokaryotes > Bacteria > Planctomycetota > Anatilimnocola)
Genes are placed on KEGG's reference pathway by orthology. The organism may not use every step.
Class: Metabolism > Xenobiotics biodegradation and metabolism

[Reactions]
  epsilon-Caprolactone => 6-Hydroxyhexanoic acid. epsilon-Caprolactone + H2O <=> 6-Hydroxyhexanoic acid (R03751, EC 3.1.1.17). Catalysed by gluconolactonase: gnl_1 (ETAA8_05930), gnl_2 (ETAA8_19560), gnl_3 (ETAA8_24900), gnl_4 (ETAA8_33140), gnl_5 (ETAA8_33910), gnl_6 (ETAA8_34280), gnl_8 (ETAA8_47970), gnl_9 (ETAA8_60720).
  5-Carboxy-2-pentenoyl-CoA => (3S)-3-Hydroxyadipyl-CoA. 5-Carboxy-2-pentenoyl-CoA + H2O <=> (3S)-3-Hydroxyadipyl-CoA (R06942, EC 4.2.1.17). Catalysed by 3-hydroxyacyl-CoA dehydrogenase / enoyl-CoA hydratase / 3-hydroxybutyryl-CoA epimerase / enoyl-CoA isomerase: fadB (ETAA8_12140).
  (3S)-3-Hydroxyadipyl-CoA => 3-Oxoadipyl-CoA. (3S)-3-Hydroxyadipyl-CoA + NAD+ <=> 3-Oxoadipyl-CoA + NADH + H+ (R06941, EC 1.1.1.35). Catalysed by 3-hydroxyacyl-CoA dehydrogenase / enoyl-CoA hydratase / 3-hydroxybutyryl-CoA epimerase / enoyl-CoA isomerase: fadB.
